EMBL GEMs Eisenibacter elegans DSM 3317: Lysine metabolism
Organism: Eisenibacter elegans DSM 3317
16 reactions and 7 genes.
The model file names no subsystems; reactions are grouped by the subsystem or pathway that their identifiers have in BiGG, VMH, KEGG or MetaCyc, so a group may be only a fragment of its pathway.

- L-Lysine + O2 => CO2 + H+ + H2O + 5-Aminopentanamide in the cytosol. Lysine oxygenase (EC 1.13.12.2), no gene assigned.
- H2O + 5-Aminopentanamide => 5-Aminopentanoate + Ammonia in the cytosol. APENTAMAH (EC 3.5.1.30), encoded by WP_026999477.1.
- 2-Oxoglutarate + 5-Aminopentanoate <=> L-Glutamate + 5-Oxopentanoate in the cytosol. 5-aminopentanoate:2-oxoglutarate aminotransferase (EC 2.6.1.48), no gene assigned.
- L-Glutamate + 2 Oxoadipate <=> 2-Oxoglutarate + L 2 Aminoadipate in the cytosol. 2 aminoadipate transaminase (EC 2.6.1.39), no gene assigned.
- 2-Oxoglutarate + D-Lysine <=> D-Glutamate + 6-Amino-2-oxohexanoate in the cytosol. D Lysine2 oxoglutarate aminotransferase, no gene assigned.
- 6-Amino-2-oxohexanoate <=> H2O + Delta1-Piperideine-2-carboxylate in the cytosol. PPD2CSPp spontaneous cyclization reaction, no gene assigned.
- H+ + Nicotinamide adenine dinucleotide phosphate - reduced + Delta1-Piperideine-2-carboxylate => Nicotinamide adenine dinucleotide phosphate + L-Pipecolate in the cytosol. L PipecolateNADP 2 oxidoreductase (EC 1.5.1.21), no gene assigned.
- O2 + L-Pipecolate => H+ + Hydrogen peroxide + 2,3,4,5-Tetrahydropyridine-2-carboxylate in the cytosol. L Pipecolateoxygen 1 6 oxidoreductase (EC 1.5.3.7), no gene assigned.
- H+ + H2O + 2,3,4,5-Tetrahydropyridine-2-carboxylate <=> L 2 Aminoadipate 6 semialdehyde in the cytosol. AAPSAS (EC 1.2.1.31, 1.4.1.18), no gene assigned.
- H2O + Nicotinamide adenine dinucleotide + L 2 Aminoadipate 6 semialdehyde => 2 H+ + Nicotinamide adenine dinucleotide - reduced + L 2 Aminoadipate in the cytosol. L-aminoadipate-semialdehyde dehydrogenase (NADH) (EC 1.2.1.31), encoded by WP_026999768.1.
- H2O + Nicotinamide adenine dinucleotide + 5-Oxopentanoate => 2 H+ + Nicotinamide adenine dinucleotide - reduced + Glutarate in the cytosol. Glutarate-semialdehyde:NAD+ oxidoreductase (EC 1.2.1.20), encoded by WP_035727756.1.
- ATP + Coenzyme A + Glutarate => ADP + Phosphate + Glutaryl-CoA in the cytosol. Glutaryl-CoA synthetase (EC 6.2.1.6), encoded by WP_026998911.1.
- Flavin adenine dinucleotide oxidized + H+ + Glutaryl-CoA => Crotonoyl-CoA + CO2 + Flavin adenine dinucleotide reduced in the cytosol. Glutaryl-CoA dehydrogenase (citosol) (EC 1.3.99.7), encoded by WP_035727201.1.
- L-Lysine <=> D-Lysine in the cytosol. Lysine racemase (EC 5.1.1.9), no gene assigned.
- H+ + 2 Oxoadipate + Lipoamide => CO2 + S-Glutaryldihydrolipoamide in the cytosol. 2 Oxoadipatelipoamde 2 oxidoreductase decarboxylating and acceptor succinylating (EC 1.2.4.2), encoded by WP_026999982.1.
- Coenzyme A + S-Glutaryldihydrolipoamide => Dihydrolipoamide + Glutaryl-CoA in the cytosol. Glutaryl CoAdihydrolipoamide S succinyltransferase (EC 2.3.1.61), encoded by WP_026999981.1.

Genes: WP_026999768.1, WP_026999477.1, WP_026998911.1, WP_026999981.1, WP_035727201.1, WP_026999982.1, WP_035727756.1